Pathway: O-Antigen repeat unit biosynthesis - Xenorhabdus sp. TH1
KEGG pathway xet00542
Organism: Xenorhabdus sp. TH1 (Prokaryotes > Bacteria > Enterobacteria > Xenorhabdus)
Genes are placed on KEGG's reference pathway by orthology. The organism may not use every step.
Only part of this genome's gene assignments is listed here.
Class: Metabolism > Glycan biosynthesis and metabolism

[Genes]
wecA (WDV74_15490): UDP-GlcNAc:undecaprenyl-phosphate/decaprenyl-phosphate GlcNAc-1-phosphate transferase [K02851; EC 2.7.8.33, 2.7.8.35]
